A KEGG organism pathway
Organism: Paraburkholderia sprentiae (Prokaryotes > Bacteria > Betaproteobacteria > Paraburkholderia)
Projected from a reference pathway through KEGG orthologs, so not all of it need apply to this organism.

## Reactions
* Geranylgeranyl diphosphate => Prephytoene diphosphate. 2 Geranylgeranyl diphosphate <=> Diphosphate + Prephytoene diphosphate (R02065, EC 2.5.1.32). Catalysed by 15-cis-phytoene synthase: BJG93_05600.
* Prephytoene diphosphate => 15-cis-Phytoene. Prephytoene diphosphate <=> Diphosphate + 15-cis-Phytoene (R04218, EC 2.5.1.32). Catalysed by 15-cis-phytoene synthase: BJG93_05600.
* Prephytoene diphosphate => 15-cis-Phytoene. Prephytoene diphosphate <=> all-trans-Phytoene + Diphosphate (R07270, EC 2.5.1.32). Catalysed by 15-cis-phytoene synthase: BJG93_05600.

The pathway described above: Carotenoid biosynthesis - Paraburkholderia sprentiae
KEGG pathway pspw00906
Class: Metabolism > Metabolism of terpenoids and polyketides
